Carbohydrate-active enzymes of one genome, by CAZy family (locus or protein name [GenBank protein]).
Glycoside Hydrolases (GH) in 5 proteins; GlycosylTransferases (GT) in 45 proteins; Carbohydrate Esterases (CE) in 3 proteins; Carbohydrate-Binding Modules (CBM) in 3 proteins

GH3
  Weevi_1704 [ADX68396.1]
GH24
  Weevi_0096 [ADX66822.1]
GH25
  Weevi_1860 [ADX68548.1]
GH73+CBM50
  Weevi_1907 [ADX68592.1]
GH171
  Weevi_1708 [ADX68400.1]
GT1
  Weevi_1522 [ADX68222.1]
GT2
  Weevi_0020 [ADX66749.1]
  Weevi_0445 [ADX67164.1]
  Weevi_0568 [ADX67287.1]
  Weevi_0578 [ADX67297.1]
  Weevi_0597 [ADX67316.1]
  Weevi_0611 [ADX67330.1]
  Weevi_0975 [ADX67684.1]
  Weevi_0996 [ADX67705.1]
  Weevi_1275 [ADX67979.1]
  Weevi_1571 [ADX68271.1]
  Weevi_1974 [ADX68650.1]
  Weevi_1975 [ADX68651.1]
  Weevi_1979 [ADX68655.1]
  Weevi_0540 [ADX67259.1]
  Weevi_0599 [ADX67318.1]
  Weevi_0609 [ADX67328.1]
  Weevi_0615 [ADX67334.1]
  Weevi_0625 [ADX67342.1]
  Weevi_1980 [ADX68656.1]
GT4
  Weevi_0567 [ADX67286.1]
  Weevi_0569 [ADX67288.1]
  Weevi_0600 [ADX67319.1]
  Weevi_0601 [ADX67320.1]
  Weevi_0953 [ADX67663.1]
  Weevi_0954 [ADX67664.1]
  Weevi_0998 [ADX67707.1]
  Weevi_1356 [ADX68059.1]
  Weevi_1705 [ADX68397.1]
GT5
  Weevi_0981 (fragment) [ADX67690.1]
GT9
  Weevi_1013 [ADX67722.1]
  Weevi_1973 [ADX68649.1]
GT19
  Weevi_0794 [ADX67507.1]
GT28
  Weevi_0684 [ADX67399.1]
GT30
  Weevi_0517 [ADX67236.1]
GT32
  Weevi_0614 [ADX67333.1]
GT51
  Weevi_0887 [ADX67599.1]
  Weevi_1525 [ADX68225.1]
GT119
  Weevi_1459 [ADX68160.1]
  Weevi_0685 [ADX67400.1]
GT121
  Weevi_0997 [ADX67706.1]
  Weevi_0995 [ADX67704.1]
GT122
  Weevi_0598 [ADX67317.1]
GTnc
  Weevi_1407 [ADX68108.1]
  Weevi_1902 [ADX68587.1]
CE4
  Weevi_1567 [ADX68267.1]
CE11
  Weevi_0500 [ADX67219.1]
CE14
  Weevi_0438 [ADX67157.1]
CBM50
  Weevi_0291 [ADX67013.1]
CBM50+CBM50+CBM50+CBM50
  Weevi_0655 [ADX67371.1]

Together, these records describe Weeksella virosa DSM 16922.